One subsystem of AGORA2 Lactobacillus brevis KB290, a genome-scale metabolic model of Lactobacillus brevis KB290, version 2.01: 6 reactions and 4 genes.
Reactions are grouped by the subsystem they have in other AGORA2 strains.

1. Erythrose 4-phosphate dehydrogenase, EC 1.2.1.72
   D-Erythrose 4-phosphate + Water + Nicotinamide adenine dinucleotide <-> 4-Phospho-D-erythronate + 2 proton + Nicotinamide adenine dinucleotide - reduced  (cytoplasm)
   Genes: 1001583.3.661.peg
   MetaNetX MNXR1822

2. Pyridoxine biosynthesis glutamine amidotransferase, EC 2.4.2.-
   Glyceraldehyde 3-phosphate + L-glutamine + D-ribulose 5-phosphate(2-) -> L-glutamate + 3 Water + proton + hydrogenphosphate + Pyridoxal 5-phosphate  (cytoplasm)
   MetaNetX MNXR79873

3. Pyridoxamine Kinase, EC 2.7.1.35
   ATP + Pyridoxamine -> ADP + proton + Pyridoxamine 5-phosphate  (cytoplasm)
   Genes: WP_011667323.1 or LVISKB_RS02740
   Rhea 25107; KEGG R02493; MetaNetX MNXR103357

4. Pyridoxine Kinase, EC 2.7.1.35
   ATP + Pyridoxine -> ADP + proton + Pyridoxine 5-phosphate  (cytoplasm)
   Genes: LVISKB_RS02740 or WP_011667323.1
   Rhea 25111; KEGG R01909; MetaNetX MNXR103362

5. Pyridoxine:Oxygen Oxidoreductase (Deaminating) irreversible
   O2 + Pyridoxine -> Hydrogen peroxide + Pyridoxal  (cytoplasm)

6. Pyridoxal Kinase, EC 2.7.1.35
   ATP + Pyridoxal -> ADP + proton + Pyridoxal 5-phosphate  (cytoplasm)
   Genes: 1001583.3.2194_12.peg
   Rhea 10227; KEGG R00174; MetaNetX MNXR103361

Subsystem: Vitamin B6 metabolism